# Protein modification > phosphorylation > protein kinase (SCY1)

Organism: Chenopodium quinoa
Source: MapMan bin assignment (MapMan store resource 546)

Genes assigned to this bin (2):
- aur62038539-ra
- aur62013388-ra

Identifier: 18.4.15
Parent bin: Protein modification > phosphorylation
